EMBL GEMs Methylophaga thiooxydans DMS010: Nitrogen metabolism
Organism: Methylophaga thiooxydans DMS010
8 reactions and 5 genes.
The model file names no subsystems; reactions are grouped by the subsystem or pathway that their identifiers have in BiGG, VMH, KEGG or MetaCyc, so a group may be only a fragment of its pathway.

reaction | equation | compartment | EC | gene rule | PMID
CYNTAH: Cyanate aminohydrolase | Cyanate + 3 H+ + Bicarbonate -> 2 CO2 + Ammonium | cytosol | 4.2.1.104 | WP_008291931.1 | -
GLYCL_2: GLYCL 2 | CO2 + 5,10-Methylenetetrahydrofolate + NADH + Ammonium -> Glycine + NAD+ + 5,6,7,8-Tetrahydrofolate | cytosol | 2.1.2.10 | WP_036314028.1 | -
H2CO3D: Carboxylic acid dissociation | CO2 + H2O <-> Carbonic acid | cytosol | - | WP_008290243.1 | -
NO3R2bpp: Nitrate reductase (Menaquinol-8) (periplasm) | Menaquinol 8 [cytosol] + Nitrate [periplasm] -> Menaquinone 8 [cytosol] + H2O [periplasm] + Nitrite [periplasm] | several | 1.7.99.4 | - | -
NTRIR3pp: Nitrite Reductase (Ubiquinole-8, periplasm) | 3 Ubiquinol-8 [cytosol] + 2 H+ [periplasm] + Nitrite [periplasm] -> 3 Ubiquinone-8 [cytosol] + 2 H2O [periplasm] + Ammonium [periplasm] | several | - | - | -
NODOx: Nitric oxide dioxygenase | NADH + 2 Nitric oxide + 2 O2 -> H+ + NAD+ + 2 Nitrate | cytosol | 1.14.12.17 | WP_008292079.1 | -
NAR_syn: Ferredoxin-nitrate reductase | 2 H+ + Nitrate + 2 Reduced ferredoxin -> H2O + Nitrite + 2 Oxidized ferredoxin | cytosol | 1.7.7.2 | WP_008290773.1 | -
NODOy: Nitric oxide dioxygenase | NADPH + 2 Nitric oxide + 2 O2 -> H+ + NADP+ + 2 Nitrate | cytosol | 1.14.12.17 | WP_008292079.1 | -

Genes: WP_008291931.1, WP_036314028.1, WP_008290243.1, WP_008290773.1, WP_008292079.1